CTP biosynthesis via de novo pathway in Cotesia typhae

Class: Pyrimidine metabolism. Proteins placed by automatic annotation (unreviewed entries).

Sub-pathway: CTP from UDP
Step 2 of 2: CTP synthase (glutamine hydrolyzing) (EC 6.3.4.2). Genes: G9C98_008323 (A0A8J5UNB1)
  UTP + L-glutamine + ATP + H2O = CTP + L-glutamate + ADP + phosphate + 2 H(+) [RHEA:26426]
